L-leucine degradation in Trypanosoma rangeli SC58

Class: Amino-acid degradation. Proteins placed by automatic annotation (unreviewed entries).

Sub-pathway: (S)-3-hydroxy-3-methylglutaryl-CoA from 3-isovaleryl-CoA
Step 2 of 3: methylcrotonoyl-CoA carboxylase (EC 6.4.1.4). Genes: TRSC58_04558 (A0A061IYI4)
  3-methylbut-2-enoyl-CoA + hydrogencarbonate + ATP = 3-methyl-(2E)-glutaconyl-CoA + ADP + phosphate + H(+) [RHEA:13589]
